Pathway: Pentose phosphate pathway - Helicovermis profundi
KEGG pathway hprf00030
Organism: Helicovermis profundi (Prokaryotes > Bacteria > Clostridia > Helicovermis)
Projected from a reference pathway through KEGG orthologs, so not all of it need apply to this organism.
Class: Metabolism > Carbohydrate metabolism

Pentose phosphate pathway (Pentose phosphate cycle) (module M00004, partly present)
1) beta-D-Glucose 6-phosphate => D-Glucono-1,5-lactone 6-phosphate. beta-D-Glucose 6-phosphate + NADP+ <=> D-Glucono-1,5-lactone 6-phosphate + NADPH + H+ (R02736, EC 1.1.1.363, 1.1.1.49). Catalysed by glucose-6-phosphate 1-dehydrogenase: zwf (HLPR_05110). Alternatively: beta-D-Glucose 6-phosphate + NAD+ <=> D-Glucono-1,5-lactone 6-phosphate + NADH + H+ (R10907, EC 1.1.1.363). Catalysed by glucose-6-phosphate 1-dehydrogenase: zwf.
2) D-Glucono-1,5-lactone 6-phosphate => 6-Phospho-D-gluconate. Reaction R02035. No gene is listed for this step.
3) 6-Phospho-D-gluconate => D-Ribulose 5-phosphate. 6-Phospho-D-gluconate + NADP+ <=> D-Ribulose 5-phosphate + CO2 + NADPH + H+ (R01528, EC 1.1.1.44). Catalysed by 6-phosphogluconate dehydrogenase: gnd (HLPR_05100). Alternatively: 6-Phospho-D-gluconate + NAD+ <=> D-Ribulose 5-phosphate + CO2 + NADH + H+ (R10221, EC 1.1.1.343). Catalysed by 6-phosphogluconate dehydrogenase: gnd.
4) D-Ribulose 5-phosphate <=> D-Xylulose 5-phosphate (R01529, EC 5.1.3.1). Catalysed by ribulose-phosphate 3-epimerase: rpe (HLPR_17930).
5) From the product of step 3: D-Ribulose 5-phosphate <=> D-Ribose 5-phosphate. D-Ribose 5-phosphate <=> D-Ribulose 5-phosphate (R01056, EC 5.3.1.6). Catalysed by ribose 5-phosphate isomerase B: rpiB (HLPR_25810).
6) D-Ribose 5-phosphate + D-Xylulose 5-phosphate <=> Sedoheptulose 7-phosphate + D-Glyceraldehyde 3-phosphate. Sedoheptulose 7-phosphate + D-Glyceraldehyde 3-phosphate <=> D-Ribose 5-phosphate + D-Xylulose 5-phosphate (R01641, EC 2.2.1.1). Catalysed by transketolase: tkt (HLPR_05740), HLPR_06040, HLPR_06050.
7) Sedoheptulose 7-phosphate + D-Glyceraldehyde 3-phosphate <=> D-Erythrose 4-phosphate + D-Fructose 6-phosphate. Reaction R08575. No gene is listed for this step.
8) D-Erythrose 4-phosphate + D-Xylulose 5-phosphate <=> D-Fructose 6-phosphate + D-Glyceraldehyde 3-phosphate. D-Fructose 6-phosphate + D-Glyceraldehyde 3-phosphate <=> D-Erythrose 4-phosphate + D-Xylulose 5-phosphate (R01067, EC 2.2.1.1). Catalysed by transketolase: tkt, HLPR_06040, HLPR_06050.
9) D-Fructose 6-phosphate <=> alpha-D-Glucose 6-phosphate. alpha-D-Glucose 6-phosphate <=> D-Fructose 6-phosphate (R13199, EC 5.3.1.9). Catalysed by glucose-6-phosphate isomerase: HLPR_14940.
10) alpha-D-Glucose 6-phosphate <=> beta-D-Glucose 6-phosphate (R02739, EC 5.3.1.9). Catalysed by glucose-6-phosphate isomerase: HLPR_14940.

Formaldehyde assimilation, ribulose monophosphate pathway (module M00345, partly present)
1) D-Ribulose 5-phosphate + Formaldehyde <=> D-arabino-Hex-3-ulose 6-phosphate. Reaction R05338. No gene is listed for this step.
2) D-arabino-Hex-3-ulose 6-phosphate <=> D-Fructose 6-phosphate. Reaction R05339. No gene is listed for this step.
3) D-Fructose 6-phosphate => D-Fructose 1,6-bisphosphate. ATP + D-Fructose 6-phosphate <=> ADP + D-Fructose 1,6-bisphosphate (R00756, EC 2.7.1.11). Catalysed by 6-phosphofructokinase 1: pfkA (HLPR_20750); ATP-dependent phosphofructokinase / diphosphate-dependent phosphofructokinase: HLPR_05430.
4) D-Fructose 1,6-bisphosphate <=> D-Glyceraldehyde 3-phosphate. D-Fructose 1,6-bisphosphate <=> Glycerone phosphate + D-Glyceraldehyde 3-phosphate (R01068, EC 4.1.2.13). Catalysed by fructose-bisphosphate aldolase, class II: fba (HLPR_21650).

Further reactions
* D-Ribose 5-phosphate <=> 5-Phospho-alpha-D-ribose 1-diphosphate. ATP + D-Ribose 5-phosphate <=> AMP + 5-Phospho-alpha-D-ribose 1-diphosphate (R01049, EC 2.7.6.1). Catalysed by ribose-phosphate pyrophosphokinase: HLPR_02230.
* D-Glyceraldehyde => D-Glycerate. D-Glyceraldehyde + H2O + Oxidized ferredoxin <=> D-Glycerate + H+ + Reduced ferredoxin (R08571, EC 1.2.7.5). Catalysed by aldehyde:ferredoxin oxidoreductase: HLPR_21800.
* D-Fructose 6-phosphate <=> D-Fructose 1,6-bisphosphate. Diphosphate + D-Fructose 6-phosphate <=> Orthophosphate + D-Fructose 1,6-bisphosphate (R00764, EC 2.7.1.90). Catalysed by ATP-dependent phosphofructokinase / diphosphate-dependent phosphofructokinase: HLPR_05430.
* D-Fructose 1,6-bisphosphate => D-Fructose 6-phosphate. D-Fructose 1,6-bisphosphate + H2O <=> D-Fructose 6-phosphate + Orthophosphate (R00762, EC 3.1.3.11). Catalysed by fructose-1,6-bisphosphatase III: HLPR_27250.
* alpha-D-Glucose 6-phosphate <=> beta-D-Fructose 6-phosphate (R02740, EC 5.3.1.9). Catalysed by glucose-6-phosphate isomerase: HLPR_14940.
* D-Ribose <=> D-Ribose 5-phosphate. ATP + D-Ribose <=> ADP + D-Ribose 5-phosphate (R01051, EC 2.7.1.15). Catalysed by ribokinase: rbsK (HLPR_08270).
* alpha-D-Ribose 1-phosphate <=> D-Ribose 5-phosphate (R01057, EC 5.4.2.2, 5.4.2.7). Catalysed by phosphoglucomutase: HLPR_25570; phosphopentomutase: HLPR_13380.
* 2-Deoxy-D-ribose 1-phosphate <=> 2-Deoxy-D-ribose 5-phosphate (R02749, EC 5.4.2.7). Catalysed by phosphopentomutase: HLPR_13380.
* 2-Deoxy-D-ribose 5-phosphate <=> D-Glyceraldehyde 3-phosphate. 2-Deoxy-D-ribose 5-phosphate <=> D-Glyceraldehyde 3-phosphate + Acetaldehyde (R01066, EC 4.1.2.4). Catalysed by deoxyribose-phosphate aldolase: deoC (HLPR_19430).
* Deoxyribose <=> 2-Deoxy-D-ribose 5-phosphate. 2-Deoxy-D-ribose 5-phosphate + ADP <=> Deoxyribose + ATP (R02750, EC 2.7.1.15). Catalysed by ribokinase: rbsK.

Modules complete in this genome
* PRPP biosynthesis, ribose-5P => PRPP (M00005)
